coniferin metabolism

Organism: Oryza punctata
Source: OpunctataCyc enzyme list, placed on PMN pathways by enzyme name (computationally predicted pathway/genome database)

Reactions in order:
1. UDP-α-D-glucose + coniferyl alcohol => H+ + coniferin + UDP (EC 2.4.1.111; 2.4.1.111-RXN)
   enzyme: coniferyl alcohol glucosyltransferase, encoded by OPUNC03G07830, OPUNC01G21760, OPUNC01G24030, OPUNC01G24050
   follows step 2
2. H2O + coniferin => coniferyl alcohol + D-glucopyranose (EC 3.2.1.126; CONIFERIN-BETA-GLUCOSIDASE-RXN)
   no enzyme is linked to this step in the database

Genes (4): OPUNC03G07830, OPUNC01G21760, OPUNC01G24030, OPUNC01G24050

Identifier: PWY-116
Pathway class: Lignin Biosynthesis; Phenylpropanoid Derivative Degradation
Evidence in the reference record: experimental
References: PMID 11042211, 10973093, 5593877, 4731963, 11430981, 15907484, 11960740, 14503002, 10430877, 14709025, 15986215, 7765617, 7724669, 10412914, 27355, 10853, 6210530, 15144378

Summary (from the reference record of this pathway):
General background: Glucosyltransferases as one subclass of glycosyltransferases are involved in the glucosylation of a broad variety of secondary plant metabolites, amongst them monolignols involved in the metabolic sequence of lignin biosynthesis. Modifying enzymes such as the multigene family of glucosyltransferases contribute to the plasticity of metabolism where corresponding products are either involved in a particular biosynthetic route or may act as gateways into different metabolic pathways [PMID 11042211] [PMID 10973093]. The presence and significance to lignification of glucosylated cinnamyl alcohols in the cambium of woody plants were emphasized several decades ago by Freudenberg [PMID 5593877]. Although glucosyltransferases in general may cover a broad substrate spectrum it has been demonstrated that certain glucosyltransferases exhibit a rather strict specificity towards their substrates [PMID 4731963] [PMID 11430981] [PMID 15907484]. Extensive research has revised the view about how the metabolic sequence for lignin formation proceeds in plants. It appears that the interconversion of lignin precursors may occur at varied points along the lignification pathway, along a preferred metabolic route, but most probably not at the phenylpropanoid acid stage [PMID 11960740] [PMID 14503002]. Furthermore, the ratio of guaiacyl to syringyl units can be modified at the level of CoA esters, cinnamyl aldehydes [PMID 10430877], cinnamyl alcohols [PMID 14709025] and monolignol glucosides. However, it is still a matter of debate whether and to what extent monomeric alcohol and aldehyde glucosides are involved in the in vivo lignin biosynthesis [PMID 11430981] [PMID 15986215] and more research is needed to address this issue. The CAGT activity obtained from seasonal harvests of cambium and developing xylem appeared synchronously with resumption of cambial cell-division activity and is, as its product coniferin, completely undetectable in dormant tissues. This link between cambial and enzymatic activity still remains to be demonstrated for the enzymatic counterpart of this pathway, the coniferin specific β-glucosidase [PMID 7765617] [PMID 7724669] [PMID 10412914] which liberates the aglycones and makes them available for the final assembly of lignin. The turnover of coniferin in pine seedlings has been measured with a half life in the order of 60 to 120 hr, but a quantitative correlation between coniferin turnover and lignification could not be established [PMID 27355]. Coniferin accumulation appears to be under hormonal control. The metabolization of exogenous coniferin in dependence on hormone supplements has been demonstrated in cell cultures of Pinus strobus cambium. A combination of auxin-cytokinin in the media quickly abolished exogenous applied coniferin whereas the control experiment (auxin and cytokinin alone) had no such effect. It was discussed that a defined ratio of auxin to cytokinin promotes coniferin hydrolysis as demonstrated in various plant tissues and that the varying ratio of this plant hormones throughout the cambial region may be the regulative principle for the observed spatial and temporal phenomenon of accumulation or disappearance of coniferin. Proof for the significance of exogenous and endogenous signals on the biosynthesis of phenylpropanoids and their derivatives is also the recently published accumulation of coniferin and syringin upon light induction in roots of Arabidopsis thaliana [PMID 15144378]. The reported coniferin accumulation is the result of a high-irradiance response (HIR) demonstrating the involvement of primary photoreceptors such as phytochrome and cryptochrome. About the pathway: The most prominent monolignol glucoside accumulating in a variety of plants is the 4-O-β-D-glucopyranoside of trans-coniferyl alcohol, i.e. coniferin. The enzyme catalyzing the formation of coniferin has been purified from different plant sources [PMID 10853] and appears to be most active in developing xylem of gymnosperms [PMID 6210530] [PMID 11430981]. The UDPG:coniferyl alcohol glucosyltransferase (CAGT) also glucosylates sinapyl alcohol with high efficiency in pine cambium and cell cultures of Forsythia and Rosa spec. [PMID 10853]. In addition, coniferyl and sinapyl aldehydes have been converted with comparable catalytic efficiency [PMID 6210530] [PMID 11430981] [PMID 10853] (monolignol glucosides biosynthesis). The coniferin specific β-glucosidase (and isomers thereof) was isolated from the differentiating xylem of pines and characterized with regard to biochemical and molecular features [PMID 7765617] [PMID 7724669] [PMID 10412914]. The β-glucosidase specifically acts on coniferin and syringin and has been shown to be exclusively localized to the differentiating xylem [PMID 7724669] supporting a potential role of the enzyme in the lignification process. The in vitro finding that coniferylaldehyde glucoside can be enzymatically derive from coniferin and that the aldehyde glucoside can be deglucosylated to yield coniferylaldehyde suggest an alternative pathway for coniferin to enter the monolignol biosynthetic route [PMID 15986215].
